One subsystem of EMBL GEMs Borrelia mayonii MN14 1420, a genome-scale metabolic model of Borrelia mayonii MN14 1420: 41 reactions and 15 genes.
The model file names no subsystems; reactions are grouped by the subsystem or pathway that their identifiers have in BiGG, VMH, KEGG or MetaCyc, so a group may be only a fragment of its pathway.

- 4-Hydroxy-L-threonine [extracellular space] <-> 4-Hydroxy-L-threonine [periplasm]. 4-hydroxy-L-threonine transport, no gene assigned.
- 4-Aminobenzoate [extracellular space] <-> 4-Aminobenzoate [cytosol]. 4 aminobenzoate extracellular to cytosol, no gene assigned.
- Adenosine [extracellular space] + H+ [extracellular space] -> Adenosine [cytosol] + H+ [cytosol]. Adenosine transport in via proton symport, no gene assigned.
- L-Asparagine [extracellular space] + H+ [extracellular space] <-> L-Asparagine [cytosol] + H+ [cytosol]. L asparagine reversible transport via proton symport, no gene assigned.
- ATP [cytosol] + H2O [cytosol] + L-Aspartate [extracellular space] -> ADP [cytosol] + L-Aspartate [cytosol] + H+ [cytosol] + Phosphate [cytosol]. L-aspartate transport via ABC system (EC 3.6.3.21), no gene assigned.
- Cadmium [cytosol] + H+ [extracellular space] + Potassium [extracellular space] -> H+ [cytosol] + Potassium [cytosol] + Cadmium [extracellular space]. Cadminum transport out via antiport, no gene assigned.
- H+ [extracellular space] + L-Citrulline [extracellular space] <-> L-Citrulline [cytosol] + H+ [cytosol]. Citrulline reversible transport via proton symport, no gene assigned.
- Co2+ [cytosol] <-> Co2+ [extracellular space]. Cobalt (Co+2) transport via diffusion (extracellular to cytoplasm), no gene assigned.
- H+ [extracellular space] + Chromate [cytosol] -> H+ [cytosol] + Chromate [extracellular space]. Chromate transport out via proton antiport, encoded by WP_075552131.1.
- Cytidine [extracellular space] + H+ [extracellular space] -> Cytidine [cytosol] + H+ [cytosol]. Cytidine transport in via proton symport, no gene assigned.
- Dodecanoate (n-C12:0) [periplasm] + H+ [periplasm] -> Dodecanoate (n-C12:0) [cytosol] + H+ [cytosol]. Dodecanoate transport via proton symport, no gene assigned.
- ATP [cytosol] + H2O [cytosol] + Cys-Gly [extracellular space] -> ADP [cytosol] + Cys-Gly [cytosol] + H+ [cytosol] + Phosphate [cytosol]. Dipeptide transport via ABC system  cgly, encoded by WP_075552027.1 and WP_075552028.1 and WP_075552029.1 and WP_083651426.1.
- ATP [cytosol] + H2O [cytosol] + Fe2+ [extracellular space] -> ADP [cytosol] + Fe2+ [cytosol] + H+ [cytosol] + Phosphate [cytosol]. Iron (II) transport via ABC system, encoded by WP_075551944.1.
- H+ [extracellular space] + Folate [extracellular space] <-> H+ [cytosol] + Folate [cytosol]. Folate transport via proton simport, no gene assigned.
- Phosphoenolpyruvate [cytosol] + D-Fructose [extracellular space] -> D-Fructose 1-phosphate [cytosol] + Pyruvate [cytosol]. D-fructose transport via PEP:Pyr PTS, encoded by WP_075552288.1.
- D-Glucuronate [extracellular space] + H+ [extracellular space] <-> D-Glucuronate [cytosol] + H+ [cytosol]. D-glucuronate transport via proton symport, reversible, no gene assigned.
- L-Glutamate [extracellular space] + Sodium [extracellular space] -> L-Glutamate [cytosol] + Sodium [cytosol]. Na+/glutamate symport, encoded by WP_075552375.1.
- ATP [cytosol] + H2O [cytosol] + Glycine betaine [extracellular space] -> ADP [cytosol] + Glycine betaine [cytosol] + H+ [cytosol] + Phosphate [cytosol]. Glycine betaine transport via ABC system, encoded by WP_075551864.1 and WP_075551865.1 and WP_075551866.1.
- Glycine betaine [extracellular space] + H+ [extracellular space] <-> Glycine betaine [cytosol] + H+ [cytosol]. Glycine betaine transport via proton symport, reversible, no gene assigned.
- Glycerol [extracellular space] -> Glycerol [cytosol]. Glycerol transport via uniport (facilitated diffusion), encoded by WP_075551949.1.
- H+ [periplasm] + Hexadecanoate (n-C16:0) [periplasm] -> H+ [cytosol] + Hexadecanoate (n-C16:0) [cytosol]. Hexadecanoate transport via proton symport, no gene assigned.
- H+ [extracellular space] + L-Histidine [extracellular space] <-> H+ [cytosol] + L-Histidine [cytosol]. L histidine reversible transport via proton symport, no gene assigned.
- ATP [cytosol] + H2O [cytosol] + L-Leucine [extracellular space] -> ADP [cytosol] + H+ [cytosol] + L-Leucine [cytosol] + Phosphate [cytosol]. L-leucine transport via ABC system, no gene assigned.
- H+ [extracellular space] + L-Leucine [extracellular space] <-> H+ [cytosol] + L-Leucine [cytosol]. L leucine reversible transport via proton symport, no gene assigned.
- L-Leucine [periplasm] + Sodium [periplasm] <-> L-Leucine [cytosol] + Sodium [cytosol]. L-leucine transport in via sodium symport, no gene assigned.
- ATP [cytosol] + H2O [cytosol] + Maltose [extracellular space] -> ADP [cytosol] + H+ [cytosol] + Maltose [cytosol] + Phosphate [cytosol]. Maltose transport via ABC system (EC 3.6.3.19), no gene assigned.
- H+ [extracellular space] + D-Mannose 1-phosphate [extracellular space] <-> H+ [cytosol] + D-Mannose 1-phosphate [cytosol]. MAN1P transport inout via proton symport, no gene assigned.
- Phosphoenolpyruvate [cytosol] + D-Mannose [extracellular space] -> D-Mannose 6-phosphate [cytosol] + Pyruvate [cytosol]. D-mannose transport via PEP:Pyr PTS, encoded by WP_075552096.1.
- Magnesium [extracellular space] -> Magnesium [cytosol]. Magnesium transport in/out via permease (no H+), encoded by WP_075552073.1.
- ATP [cytosol] + H2O [cytosol] + Nickel [extracellular space] -> ADP [cytosol] + H+ [cytosol] + Nickel [cytosol] + Phosphate [cytosol]. Nickel transport via ABC system (EC 3.6.3.24), no gene assigned.
- Nitrate [cytosol] + H+ [extracellular space] -> H+ [cytosol] + Nitrate [extracellular space]. Nitrate transport in via proton symport, no gene assigned.
- H+ [periplasm] + Octadecanoate (n-C18:0) [periplasm] -> H+ [cytosol] + Octadecanoate (n-C18:0) [cytosol]. Octadecanoate transport via proton symport, no gene assigned.
- H+ [periplasm] + Octadecenoate (n-C18:1) [periplasm] -> H+ [cytosol] + Octadecenoate (n-C18:1) [cytosol]. Octadecenoate transport via proton symport, no gene assigned.
- H+ [extracellular space] + L-Phenylalanine [extracellular space] <-> H+ [cytosol] + L-Phenylalanine [cytosol]. L phenylalanine reversible transport via proton symport, no gene assigned.
- ATP [cytosol] + H2O [cytosol] + Phosphate [extracellular space] -> ADP [cytosol] + H+ [cytosol] + 2 Phosphate [cytosol]. Phosphate transport via ABC system (EC 3.6.3.27), encoded by WP_075551928.1.
- ATP [cytosol] + H2O [cytosol] + L-Proline [extracellular space] -> ADP [cytosol] + H+ [cytosol] + Phosphate [cytosol] + L-Proline [cytosol]. L-proline transport via ABC system, encoded by WP_075551864.1 and WP_075551865.1 and WP_075551866.1.
- H+ [extracellular space] + Riboflavin [extracellular space] -> H+ [cytosol] + Riboflavin [cytosol]. Riboflavin transport in via proton symport, no gene assigned.
- H+ [extracellular space] + Thymidine [extracellular space] -> H+ [cytosol] + Thymidine [cytosol]. Thymidine transport in via proton symport, no gene assigned.
- H+ [extracellular space] + Tetradecanoate (n-C14:0) [extracellular space] -> H+ [cytosol] + Tetradecanoate (n-C14:0) [cytosol]. Tetradecanoate transport via proton symport, no gene assigned.
- H+ [periplasm] + Tetradecanoate (n-C14:0) [periplasm] -> H+ [cytosol] + Tetradecanoate (n-C14:0) [cytosol]. Tetradecanoate transport via proton symport, no gene assigned.
- H+ [extracellular space] + L-Tyrosine [extracellular space] <-> H+ [cytosol] + L-Tyrosine [cytosol]. L tyrosine reversible transport via proton symport, no gene assigned.

Genes: WP_075552131.1, WP_075552027.1, WP_075552028.1, WP_075552029.1, WP_083651426.1, WP_075551944.1, WP_075552288.1, WP_075552375.1, WP_075551864.1, WP_075551865.1, WP_075551866.1, WP_075551949.1, WP_075552096.1, WP_075552073.1, WP_075551928.1

Subsystem: Transport